Organism: Selaginella moellendorffii
Source: MapMan bin assignment (PLAZA 5.0)

Genes assigned to this bin (2):
- SMO115G0213
- SMO348G0092

MapMan bin: Carbohydrate metabolism > trehalose metabolism > trehalose-6-phosphate synthase
Identifier: 3.3.1
Parent bin: Carbohydrate metabolism > trehalose metabolism
